Organism: Cercocebus atys. Proteins placed by automatic annotation (unreviewed entries).

Member: cholesterol 7alpha-monooxygenase (EC 1.14.14.23). Genes: CYP7A1 (A0A2K5MI51)
  cholesterol + reduced [NADPH--hemoprotein reductase] + O2 = 7alpha-hydroxycholesterol + oxidized [NADPH--hemoprotein reductase] + H2O + H(+) [RHEA:21812]

Pathway: bile acid biosynthesis (lipid metabolism) in Cercocebus atys.
